L-isoleucine biosynthesis in Pseudoalteromonas tunicata D2

Class: Amino-acid biosynthesis. Proteins placed by automatic annotation (unreviewed entries).

Sub-pathway: 2-oxobutanoate from L-threonine
Step 1 of 1: threonine ammonia-lyase (EC 4.3.1.19). Genes: ilvA (PTD2_06514, A4C7V8)
  L-threonine = 2-oxobutanoate + NH4(+) [RHEA:22108]

Sub-pathway: L-isoleucine from 2-oxobutanoate
Step 1 of 4: acetolactate synthase (EC 2.2.1.6). Genes: PTD2_02346 (A4C490), PTD2_02351 (A4C491), PTD2_06494 (A4C7V4)
  2 pyruvate + H(+) = (2S)-2-acetolactate + CO2 [RHEA:25249]
Step 2 of 4: ketol-acid reductoisomerase (NADP(+)) (EC 1.1.1.86); ketol-acid reductoisomerase [NAD(P)(+)] (EC 1.1.1.383). Genes: ilvC (PTD2_15667, A4CD48)
  (2R)-2,3-dihydroxy-3-methylbutanoate + NADP(+) = (2S)-2-acetolactate + NADPH + H(+) [RHEA:22068]
  (2R,3R)-2,3-dihydroxy-3-methylpentanoate + NADP(+) = (S)-2-ethyl-2-hydroxy-3-oxobutanoate + NADPH + H(+) [RHEA:13493]
Step 3 of 4: dihydroxy-acid dehydratase (EC 4.2.1.9). Genes: ilvD (PTD2_06509, A4C7V7)
  (2R)-2,3-dihydroxy-3-methylbutanoate = 3-methyl-2-oxobutanoate + H2O [RHEA:24809]
  (2R,3R)-2,3-dihydroxy-3-methylpentanoate = (S)-3-methyl-2-oxopentanoate + H2O [RHEA:27694]
Step 4 of 4: branched-chain-amino-acid transaminase (EC 2.6.1.42). Genes: ilvE (PTD2_06504, A4C7V6), PTD2_19602 (A4C9J6)
  L-leucine + 2-oxoglutarate = 4-methyl-2-oxopentanoate + L-glutamate [RHEA:18321]
  L-valine + 2-oxoglutarate = 3-methyl-2-oxobutanoate + L-glutamate [RHEA:24813]
  L-isoleucine + 2-oxoglutarate = (S)-3-methyl-2-oxopentanoate + L-glutamate [RHEA:24801]
